# Chromatin organisation > post-translational histone modification > histone lysine methylation > JmjC group histone demethylase activities > histone demethylase (PKDM12)

Organism: Eragrostis curvula
Source: MapMan bin assignment (PLAZA 5.0)

Genes assigned to this bin (3):
- EJB05_43519
- EJB05_48380
- EJB05_53471

Identifier: 12.3.3.8.8
Parent bin: Chromatin organisation > post-translational histone modification > histone lysine methylation > JmjC group histone demethylase activities
